Histidine metabolism in Deinococcus actinosclerus
Subsystem of KBase model GCF_001507665.1, a genome-scale metabolic model of Deinococcus actinosclerus. It holds 14 reactions and 14 genes.
The model file names no subsystems; reactions are grouped by the subsystem or pathway that their identifiers have in BiGG, VMH, KEGG or MetaCyc, so a group may be only a fragment of its pathway.

- 2-Oxoglutarate + L-histidinol-phosphate <-> L-Glutamate + imidazole acetol-phosphate in the cytosol. 5-Amino-2-oxopentanoate:2-oxoglutarate aminotransferase (EC 2.6.1.9), encoded by AUC44_RS03520.
- L-Glutamate + Formamide -> H2O + N-Formimino-L-glutamate in the cytosol. N-Formimino-L-glutamate formiminohydrolase (EC 3.5.3.8), encoded by AUC44_RS08330.
- ATP + PRPP -> PPi + H+ + Phosphoribosyl-ATP in the cytosol. 1-(5-phospho-D-ribosyl)-ATP:diphosphate phospho-alpha-D-ribosyl-transferase (EC 2.4.2.17), encoded by AUC44_RS10790 or AUC44_RS10785.
- H2O + Phosphoribosyl-ATP -> PPi + 2 H+ + Phosphoribosyl-AMP in the cytosol. Phosphoribosyl-ATP pyrophosphohydrolase (EC 3.6.1.31), encoded by AUC44_RS12035.
- H2O + Phosphoribosyl-AMP <-> phosphoribosylformiminoaicar-phosphate in the cytosol. 1-(5-phospho-D-ribosyl)-AMP 1,6-hydrolase (EC 3.5.4.19), encoded by AUC44_RS12035.
- H+ + phosphoribosylformiminoaicar-phosphate <-> phosphoribulosylformimino-AICAR-phosphate in the cytosol. N-(5'-Phospho-D-ribosylformimino)-5-amino-1- (5''-phospho-D-ribosyl)-4-imidazolecarboxamide ketol-isomerase (EC 5.3.1.16), encoded by AUC44_RS14035.
- L-Glutamine + phosphoribulosylformimino-AICAR-phosphate -> L-Glutamate + 2 H+ + D-erythro-imidazol-glycerol-phosphate + AICAR in the cytosol. Imidazole-glycerol-3-phosphate synthase (EC 2.4.2.-, 4.1.3.-, 4.3.2.10), encoded by AUC44_RS12030 and AUC44_RS04835.
- D-erythro-imidazol-glycerol-phosphate -> H2O + imidazole acetol-phosphate in the cytosol. D-erythro-1-(Imidazol-4-yl)glycerol 3-phosphate hydro-lyase (EC 4.2.1.19), encoded by AUC44_RS04830.
- H2O + L-histidinol-phosphate -> Phosphate + L-Histidinol in the cytosol. L-Histidinol-phosphate phosphohydrolase (EC 3.1.3.15), encoded by AUC44_RS11530.
- NAD + L-Histidinol <-> NADH + H+ + L-Histidinal in the cytosol. L-Histidinol:NAD+ oxidoreductase (EC 1.1.1.23), encoded by AUC44_RS13575.
- H2O + NAD + L-Histidinal -> NADH + 2 H+ + L-Histidine in the cytosol. L-Histidinal:NAD+ oxidoreductase (EC 1.1.1.23), encoded by AUC44_RS13575.
- L-Histidine -> NH3 + Urocanate in the cytosol. L-histidine ammonia-lyase (urocanate-forming) (EC 4.3.1.3), encoded by AUC44_RS08320.
- H+ + 4-Imidazolone-5-propanoate <-> H2O + Urocanate in the cytosol. 4,5-Dihydro-4-oxo-5-imidazolepropanoate hydro-lyase (EC 4.2.1.49), encoded by AUC44_RS08340.
- H2O + NAD + Imidazole acetaldehyde -> NADH + 2 H+ + 4-Imidazoleacetate in the cytosol. Imidazole acetaldehyde:NAD+ oxidoreductase (EC 1.2.1.3), encoded by AUC44_RS14295.

Genes: AUC44_RS03520, AUC44_RS08320, AUC44_RS10790, AUC44_RS10785, AUC44_RS11530, AUC44_RS13575, AUC44_RS12035, AUC44_RS14035, AUC44_RS12030, AUC44_RS04835, AUC44_RS14295, AUC44_RS08330, AUC44_RS08340, AUC44_RS04830